Organism: Takifugu flavidus. Proteins placed by automatic annotation (unreviewed entries).

Sub-pathway: L-glutamate 5-semialdehyde from L-glutamate
Step 2 of 2: glutamate-5-semialdehyde dehydrogenase (EC 1.2.1.41); glutamate 5-kinase (EC 2.7.2.11). Genes: D4764_11G0002890 (A0A5C6PHL2), D4764_01G0017100 (A0A5C6PQY2)
  L-glutamate 5-semialdehyde + phosphate + NADP(+) = L-glutamyl 5-phosphate + NADPH + H(+) [RHEA:19541]
  L-glutamate + ATP = L-glutamyl 5-phosphate + ADP [RHEA:14877]

Sub-pathway: L-glutamate 5-semialdehyde from L-ornithine
Step 1 of 1: ornithine aminotransferase (EC 2.6.1.13). Genes: D4764_01G0017960 (A0A5C6PT38)
  a 2-oxocarboxylate + L-ornithine = L-glutamate 5-semialdehyde + an L-alpha-amino acid [RHEA:13877]
  L-ornithine + 2-oxoglutarate = L-glutamate 5-semialdehyde + L-glutamate [RHEA:25160]

Sub-pathway: L-proline from L-glutamate 5-semialdehyde
Step 1 of 1: pyrroline-5-carboxylate reductase (EC 1.5.1.2). Genes: D4764_07G0010240 (A0A5C6MTX1), D4764_06G0011230 (A0A5C6MXA4)
  L-proline + NAD(+) = (S)-1-pyrroline-5-carboxylate + NADH + 2 H(+) [RHEA:14105]
  L-proline + NADP(+) = (S)-1-pyrroline-5-carboxylate + NADPH + 2 H(+) [RHEA:14109]

Pathway: L-proline biosynthesis (amino-acid biosynthesis) in Takifugu flavidus.
